Organism: Avicennia marina
Source: MapMan bin assignment (PLAZA 5.0)

Genes assigned to this bin (1):
- MSTRG.11141

MapMan bin: Lipid metabolism > fatty acid biosynthesis > fatty acid desaturation > delta-7/delta-9 fatty acid desaturase (FAD5/ADS)
Identifier: 5.1.7.5
Parent bin: Lipid metabolism > fatty acid biosynthesis > fatty acid desaturation
